Pathway: Streptomycin biosynthesis - Kyrpidia tusciae
KEGG pathway bts00521
Organism: Kyrpidia tusciae (Prokaryotes > Bacteria > Bacilli > Kyrpidia)
Projected from a reference pathway through KEGG orthologs, so not all of it need apply to this organism.
Class: Metabolism > Biosynthesis of other secondary metabolites

dTDP-L-Rha biosynthesis, Glc-1P => dTDP-L-Rha (module M00793, complete in this genome)
(1) D-Glucose 1-phosphate => dTDP-glucose. dTTP + D-Glucose 1-phosphate <=> Diphosphate + dTDP-glucose (R02328, EC 2.7.7.24). Catalysed by glucose-1-phosphate thymidylyltransferase: Btus_0867.
(2) dTDP-glucose => dTDP-4-oxo-6-deoxy-D-glucose. dTDP-glucose <=> dTDP-4-oxo-6-deoxy-D-glucose + H2O (R06513, EC 4.2.1.46). Catalysed by dTDP-glucose 4,6-dehydratase: Btus_0864, Btus_1196.
(3) dTDP-4-oxo-6-deoxy-D-glucose <=> dTDP-4-dehydro-beta-L-rhamnose (R06514, EC 5.1.3.13). Catalysed by dTDP-4-dehydrorhamnose 3,5-epimerase: Btus_0866.
(4) dTDP-4-dehydro-beta-L-rhamnose => dTDP-L-rhamnose. dTDP-L-rhamnose + NADP+ <=> dTDP-4-dehydro-beta-L-rhamnose + NADPH + H+ (R02777, EC 1.1.1.133). Catalysed by dTDP-4-dehydrorhamnose reductase: Btus_0865.

Further reactions
D-Glucose 1-phosphate <=> D-Glucose 6-phosphate (R08639, EC 5.4.2.2). Catalysed by phosphoglucomutase: Btus_1356.
1D-myo-Inositol 3-phosphate => myo-Inositol. 1D-myo-Inositol 3-phosphate + H2O <=> myo-Inositol + Orthophosphate (R01187, EC 3.1.3.25). Catalysed by myo-inositol-1(or 4)-monophosphatase: Btus_1140.
D-Glucose => D-Glucose 6-phosphate. ATP + D-Glucose <=> ADP + D-Glucose 6-phosphate (R00299, EC 2.7.1.2). Catalysed by glucokinase: Btus_2420.

Modules complete in this genome
dTDP-L-Rha biosynthesis, Glc-1P => dTDP-L-Rha (M00793)
